Organism: Mus musculus (translated from human by orthology)

Regulation collected from pathway and interaction resources:
Ar (Androgen receptor) regulates transcription of [this gene product] [HTRIdb; PMID 20610535]
Foxp3 (Forkhead box protein P3) regulates transcription of [this gene product] [HTRIdb; PMID 20554955]
Binding partners, no direction known: Slc15a4 [HINT, IntAct; PMID 32433612, 33961781, 37863913, 28514442]

Target: Tasl
Identifier: Q9D3J9
Protein name: TLR adapter interacting with SLC15A4 on the lysosome